Molybdopterin biosynthesis in Acetobacter persici

Class: Cofactor biosynthesis. Proteins placed by automatic annotation (unreviewed entries).

Member: molybdopterin synthase (EC 2.8.1.12). Genes: moaE (DmAi_04720, A0A6V8I4B3)
  2 [molybdopterin-synthase sulfur-carrier protein]-C-terminal-Gly-aminoethanethioate + cyclic pyranopterin phosphate + H2O = molybdopterin + 2 [molybdopterin-synthase sulfur-carrier protein]-C-terminal Gly-Gly + 2 H(+) [RHEA:26333]
Member: molybdopterin molybdotransferase (EC 2.10.1.1). Genes: moeA_1 (DmAi_04790, A0A6V8I4G3), moeA_2 (DmAi_15640, A0A6V8IDV2)
  adenylyl-molybdopterin + molybdate = Mo-molybdopterin + AMP + H(+) [RHEA:35047]
Member: GTP 3',8-cyclase (EC 4.1.99.22). Genes: moaA (DmAi_05060, A0A6V8I609)
  GTP + AH2 + S-adenosyl-L-methionine = (8S)-3',8-cyclo-7,8-dihydroguanosine 5'-triphosphate + 5'-deoxyadenosine + L-methionine + A + H(+) [RHEA:49576]
Member: cyclic pyranopterin monophosphate synthase (EC 4.6.1.17). Genes: moaC (DmAi_06110, A0A6V8I669)
  (8S)-3',8-cyclo-7,8-dihydroguanosine 5'-triphosphate = cyclic pyranopterin phosphate + diphosphate [RHEA:49580]
Other members. Genes: DmAi_08780 (A0A1U9LGR1)
